Protoporphyrin-IX biosynthesis in Leishmania panamensis

Class: Porphyrin-containing compound metabolism. Proteins placed by automatic annotation (unreviewed entries).

Sub-pathway: protoporphyrinogen-IX from coproporphyrinogen-III (O2 route)
Step 1 of 1: coproporphyrinogen oxidase (EC 1.3.3.3). Genes: LPMP_061260 (A0A088RIT5)
  coproporphyrinogen III + O2 + 2 H(+) = protoporphyrinogen IX + 2 CO2 + 2 H2O [RHEA:18257]

Not placed at a step:
Other members. Genes: LPMP_030630 (A0A088RHD9)
